# RNA polymerase - Nonlabens ulvanivorans
KEGG pathway nul03020
Organism: Nonlabens ulvanivorans (Prokaryotes > Bacteria > Bacteroidota > Nonlabens)
Derived from the reference map by orthology, which does not show that the pathway is active here.
Only part of this genome's gene assignments is listed here.
Class: Genetic Information Processing > Transcription

## Genes
* R1T42_08280: DNA-directed RNA polymerase subunit alpha [K03040; EC 2.7.7.6]
* rpoB (R1T42_14335): DNA-directed RNA polymerase subunit beta [K03043; EC 2.7.7.6]
* rpoC (R1T42_14340): DNA-directed RNA polymerase subunit beta' [K03046; EC 2.7.7.6]
